L-methionine biosynthesis via de novo pathway in Mycobacterium avium subsp. hominissuis

Class: Amino-acid biosynthesis. Proteins placed by automatic annotation (unreviewed entries).

Sub-pathway: L-homocysteine from O-succinyl-L-homoserine
Step 1 of 1. Genes: metZ (DFS55_02545, A0A2A3L721)
  O-succinyl-L-homoserine + hydrogen sulfide = L-homocysteine + succinate [RHEA:27826]

Sub-pathway: L-homoserine from L-aspartate
Step 1 of 3: aspartate kinase (EC 2.7.2.4). Genes: DFS55_22950 (A0A2A3L679)
  L-aspartate + ATP = 4-phospho-L-aspartate + ADP [RHEA:23776]
Step 2 of 3: aspartate-semialdehyde dehydrogenase (EC 1.2.1.11). Genes: asd (DFS55_22945, A0A2A3L5S1)
  L-aspartate 4-semialdehyde + phosphate + NADP(+) = 4-phospho-L-aspartate + NADPH + H(+) [RHEA:24284]
Step 3 of 3: homoserine dehydrogenase (EC 1.1.1.3). Genes: DFS55_17985 (A0A2U2E8K2)
  L-homoserine + NAD(+) = L-aspartate 4-semialdehyde + NADH + H(+) [RHEA:15757]
  L-homoserine + NADP(+) = L-aspartate 4-semialdehyde + NADPH + H(+) [RHEA:15761]

Sub-pathway: L-methionine from L-homocysteine (MetE route)
Step 1 of 1: 5-methyltetrahydropteroyltriglutamate--homocysteine S-methyltransferase (EC 2.1.1.14). Genes: metE (DFS55_19100, A0A2U2EA85)
  5-methyltetrahydropteroyltri-L-glutamate + L-homocysteine = tetrahydropteroyltri-L-glutamate + L-methionine [RHEA:21196]

Sub-pathway: L-methionine from L-homocysteine (MetH route)
Step 1 of 1: methionine synthase (EC 2.1.1.13). Genes: DFS55_14435 (A0A3B6X8P5)
  (6S)-5-methyl-5,6,7,8-tetrahydrofolate + L-homocysteine = (6S)-5,6,7,8-tetrahydrofolate + L-methionine [RHEA:11172]

Sub-pathway: O-acetyl-L-homoserine from L-homoserine
Step 1 of 1: homoserine O-acetyltransferase (EC 2.3.1.31). Genes: metXA (DFS55_04895, A0A2A3L030)
  L-homoserine + acetyl-CoA = O-acetyl-L-homoserine + CoA [RHEA:13701]
